# gene09494-v1.0-hybrid targets

Organism: Fragaria vesca
Source: PlantRegMap
Method: promoter motif matches that lie in conserved elements or pass the FunTFBS conservation filter

Targets with a functional binding site (FunTFBS) (51):
gene01444-v1.0-hybrid, gene02111-v1.0-hybrid, gene02286-v1.0-hybrid, gene02287-v1.0-hybrid, gene03766-v1.0-hybrid, gene03767-v1.0-hybrid, gene07556-v1.0-hybrid, gene07652-v1.0-hybrid, gene07983-v1.0-hybrid, gene08485-v1.0-hybrid, gene08752-v1.0-hybrid, gene08753-v1.0-hybrid, gene09846-v1.0-hybrid, gene09862-v1.0-hybrid, gene10270-v1.0-hybrid, gene10792-v1.0-hybrid, gene14405-v1.0-hybrid, gene14622-v1.0-hybrid, gene14640-v1.0-hybrid, gene15227-v1.0-hybrid, gene15451-v1.0-hybrid, gene17605-v1.0-hybrid, gene17671-v1.0-hybrid, gene17888-v1.0-hybrid, gene19918-v1.0-hybrid,
gene20487-v1.0-hybrid, gene20850-v1.0-hybrid, gene21199-v1.0-hybrid, gene21305-v1.0-hybrid, gene21342-v1.0-hybrid, gene21532-v1.0-hybrid, gene22034-v1.0-hybrid, gene24745-v1.0-hybrid, gene24746-v1.0-hybrid, gene25373-v1.0-hybrid, gene25400-v1.0-hybrid, gene26093-v1.0-hybrid, gene26094-v1.0-hybrid, gene26146-v1.0-hybrid, gene26598-v1.0-hybrid, gene27285-v1.0-hybrid, gene27291-v1.0-hybrid, gene28202-v1.0-hybrid, gene28943-v1.0-hybrid, gene28944-v1.0-hybrid, gene29390-v1.0-hybrid, gene29427-v1.0-hybrid, gene29428-v1.0-hybrid, gene30894-v1.0-hybrid, gene32102-v1.0-hybrid,
gene32129-v1.0-hybrid

Targets with a motif in a conserved element (141):
gene00842-v1.0-hybrid, gene29404-v1.0-hybrid, gene12493-v1.0-hybrid, gene25729-v1.0-hybrid, gene11631-v1.0-hybrid, gene25966-v1.0-hybrid, gene06374-v1.0-hybrid, gene21265-v1.0-hybrid, gene11632-v1.0-hybrid, gene29748-v1.0-hybrid, gene21268-v1.0-hybrid, gene10567-v1.0-hybrid, gene18434-v1.0-hybrid, gene02093-v1.0-hybrid, gene00207-v1.0-hybrid, gene19483-v1.0-hybrid, gene29453-v1.0-hybrid, gene22994-v1.0-hybrid, gene31269-v1.0-hybrid, gene12647-v1.0-hybrid, gene21331-v1.0-hybrid, gene11054-v1.0-hybrid, gene23953-v1.0-hybrid, gene00860-v1.0-hybrid, gene09309-v1.0-hybrid,
gene01579-v1.0-hybrid, gene32079-v1.0-hybrid, gene00533-v1.0-hybrid, gene14400-v1.0-hybrid, gene06523-v1.0-hybrid, gene25161-v1.0-hybrid, gene09581-v1.0-hybrid, gene19005-v1.0-hybrid, gene11164-v1.0-hybrid, gene15707-v1.0-hybrid, gene32196-v1.0-hybrid, gene04528-v1.0-hybrid, gene08551-v1.0-hybrid, gene28387-v1.0-hybrid, gene21573-v1.0-hybrid, gene15142-v1.0-hybrid, gene11261-v1.0-hybrid, gene17169-v1.0-hybrid, gene05063-v1.0-hybrid, gene26897-v1.0-hybrid, gene03953-v1.0-hybrid, gene09010-v1.0-hybrid, gene15094-v1.0-hybrid, gene17430-v1.0-hybrid, gene14521-v1.0-hybrid,
gene23324-v1.0-hybrid, gene32453-v1.0-hybrid, gene03638-v1.0-hybrid, gene11134-v1.0-hybrid, gene15192-v1.0-hybrid, gene27791-v1.0-hybrid, gene13316-v1.0-hybrid, gene08714-v1.0-hybrid, gene27801-v1.0-hybrid, gene13202-v1.0-hybrid, gene23965-v1.0-hybrid, gene15098-v1.0-hybrid, gene10873-v1.0-hybrid, gene29452-v1.0-hybrid, gene01338-v1.0-hybrid, gene18424-v1.0-hybrid, gene11639-v1.0-hybrid, gene34730-v1.0-hybrid, gene31062-v1.0-hybrid, gene30833-v1.0-hybrid, gene23761-v1.0-hybrid, gene15490-v1.0-hybrid, gene10795-v1.0-hybrid, gene23685-v1.0-hybrid, gene01347-v1.0-hybrid,
gene19763-v1.0-hybrid, gene08918-v1.0-hybrid, gene26805-v1.0-hybrid, gene02573-v1.0-hybrid, gene19297-v1.0-hybrid, gene02094-v1.0-hybrid, gene22412-v1.0-hybrid, gene18070-v1.0-hybrid, gene32352-v1.0-hybrid, gene31225-v1.0-hybrid, gene03639-v1.0-hybrid, gene05079-v1.0-hybrid, gene30376-v1.0-hybrid, gene03905-v1.0-hybrid, gene24502-v1.0-hybrid, gene06441-v1.0-hybrid, gene03015-v1.0-hybrid, gene23323-v1.0-hybrid, gene07999-v1.0-hybrid, gene09412-v1.0-hybrid, gene17307-v1.0-hybrid, gene15495-v1.0-hybrid, gene12838-v1.0-hybrid, gene02610-v1.0-hybrid, gene00837-v1.0-hybrid,
gene20855-v1.0-hybrid, gene18441-v1.0-hybrid, gene27939-v1.0-hybrid, gene05680-v1.0-hybrid, gene26322-v1.0-hybrid, gene05523-v1.0-hybrid, gene21916-v1.0-hybrid, gene27196-v1.0-hybrid, gene27938-v1.0-hybrid, gene31017-v1.0-hybrid, gene28473-v1.0-hybrid, gene06373-v1.0-hybrid, gene21332-v1.0-hybrid, gene17314-v1.0-hybrid, gene13787-v1.0-hybrid, gene11463-v1.0-hybrid, gene30989-v1.0-hybrid, gene17816-v1.0-hybrid, gene17376-v1.0-hybrid, gene32321-v1.0-hybrid, gene31222-v1.0-hybrid, gene30208-v1.0-hybrid, gene14544-v1.0-hybrid, gene28954-v1.0-hybrid, gene10138-v1.0-hybrid,
gene03479-v1.0-hybrid, gene07735-v1.0-hybrid, gene08715-v1.0-hybrid, gene15559-v1.0-hybrid, gene09411-v1.0-hybrid, gene01770-v1.0-hybrid, gene09582-v1.0-hybrid, gene05681-v1.0-hybrid, gene31164-v1.0-hybrid, gene29967-v1.0-hybrid, gene27317-v1.0-hybrid, gene22793-v1.0-hybrid, gene32045-v1.0-hybrid, gene14527-v1.0-hybrid, gene15035-v1.0-hybrid, gene28342-v1.0-hybrid
